Organism: Frigidibacter albus. Proteins placed by automatic annotation (unreviewed entries).

Sub-pathway: nicotinate D-ribonucleotide from nicotinate
Step 1 of 1: nicotinate phosphoribosyltransferase (EC 6.3.4.21). Genes: pncB (GS660_14255, A0A6L8VJJ4)
  5-phospho-alpha-D-ribose 1-diphosphate + nicotinate + ATP + H2O = nicotinate beta-D-ribonucleotide + ADP + phosphate + diphosphate [RHEA:36163]

Sub-pathway: deamido-NAD(+) from nicotinate D-ribonucleotide
Step 1 of 1: nicotinate-nucleotide adenylyltransferase (EC 2.7.7.18). Genes: nadD (GS660_10005, A0A6L8VGR8)
  nicotinate beta-D-ribonucleotide + ATP + H(+) = deamido-NAD(+) + diphosphate [RHEA:22860]

Sub-pathway: NAD(+) from deamido-NAD(+) (L-Gln route)
Step 1 of 1: NAD(+) synthase (glutamine-hydrolyzing) (EC 6.3.5.1). Genes: nadE (GS660_10195, A0A6L8VIB2)
  deamido-NAD(+) + L-glutamine + ATP + H2O = L-glutamate + AMP + diphosphate + NAD(+) + H(+) [RHEA:24384]

Sub-pathway: quinolinate from L-kynurenine
Step 2 of 3: kynureninase (EC 3.7.1.3). Genes: kynU (GS660_03985, A0A6L8VD69)
  3-hydroxy-L-kynurenine + H2O = 3-hydroxyanthranilate + L-alanine + H(+) [RHEA:25143]
  L-kynurenine + H2O = anthranilate + L-alanine + H(+) [RHEA:16813]

Pathway: NAD(+) biosynthesis (cofactor biosynthesis) in Frigidibacter albus.
